Pathway: Ubiquitin mediated proteolysis - Leptonychotes weddellii (Weddell seal)
KEGG pathway lww04120
Organism: Leptonychotes weddellii (Weddell seal) (Eukaryotes > Animals > Mammals > Carnivora)
Projected from a reference pathway through KEGG orthologs, so not all of it need apply to this organism.
Class: Genetic Information Processing > Folding, sorting and degradation

Genes:
* CDC34 (102727228): ubiquitin-conjugating enzyme E2 R1 [K02207; EC 2.3.2.23]
* UBE2R2 (102750332): ubiquitin-conjugating enzyme E2 R2 [K02207; EC 2.3.2.23]
* UBA52 (102727149): ubiquitin-60S ribosomal protein L40 [K02927]
* 102731169: ubiquitin-like [K02927]
* 102744067: ubiquitin-60S ribosomal protein L40-like [K02927]
* 102750242: ubiquitin-like [K02927]
* 102728200: ubiquitin-40S ribosomal protein S27a-like [K02977]
* 102746286: ubiquitin-40S ribosomal protein S27a isoform X1 [K02977]
* 102746862: ubiquitin-40S ribosomal protein S27a [K02977]
* 102747337: ubiquitin-40S ribosomal protein S27a-like [K02977]
* SKP1 (102733259): S-phase kinase-associated protein 1 [K03094]
* 102745112: S-phase kinase-associated protein 1 [K03094]
* TRAF6 (102728739): TNF receptor-associated factor 6 [K03175; EC 2.3.2.27]
* UBA1 (102729718): ubiquitin-like modifier-activating enzyme 1 [K03178; EC 6.2.1.45]
* 102745690: cullin 1 [K03347]
* ANAPC1 (102735554): anaphase-promoting complex subunit 1 [K03348]
* ANAPC2 (102730960): anaphase-promoting complex subunit 2 [K03349]
* CDC27 (102740384): anaphase-promoting complex subunit 3 [K03350]
* ANAPC4 (102744358): anaphase-promoting complex subunit 4 [K03351]
* ANAPC5 (102738193): anaphase-promoting complex subunit 5 [K03352]
* CDC16 (102734037): anaphase-promoting complex subunit 6 [K03353]
* ANAPC7 (102743162): anaphase-promoting complex subunit 7 [K03354]
* CDC23 (102750161): anaphase-promoting complex subunit 8 [K03355]
* ANAPC10 (102737915): anaphase-promoting complex subunit 10 [K03357]
* ANAPC11 (102739023): anaphase-promoting complex subunit 11 [K03358]
* CDC26 (102738578): anaphase-promoting complex subunit 12 [K03359]
* FBXW11 (102731981): F-box/WD repeat-containing protein 11-like [K03362]
* BTRC (102733743): F-box/WD repeat-containing protein 1A [K03362]
* CDC20 (102737704): cell division cycle 20, cofactor of APC complex [K03363]
* FZR1 (102742301): cell division cycle 20-like protein 1, cofactor of APC complex [K03364]
* RBX1 (102748318): E3 ubiquitin-protein ligase RBX1 [K03868; EC 2.3.2.32]
* CUL3 (102733897): cullin 3 [K03869]
* CUL2 (102726203): cullin 2 [K03870]
* VHL (102732787): von Hippel-Lindau disease tumor supressor [K03871]
* ELOC (102729742): elongin-C [K03872]
* 102726047: elongin-B [K03873]
* 102736340: S-phase kinase-associated protein 2 [K03875]
* MAP3K1 (102748780): mitogen-activated protein kinase kinase kinase 1 [K04416; EC 2.7.11.25]
* 102734473: E3 ubiquitin-protein ligase SIAH1-like [K04506; EC 2.3.2.27]
* SIAH1 (102746055): E3 ubiquitin-protein ligase SIAH1 [K04506; EC 2.3.2.27]
* UBE2L3 (102725729): ubiquitin-conjugating enzyme E2 L3 isoform X2 [K04552; EC 2.3.2.23]
* 102728823: ubiquitin-conjugating enzyme E2 L3-like isoform X1 [K04552; EC 2.3.2.23]
* UBE2L6 (102730191): ubiquitin/ISG15-conjugating enzyme E2 L6 isoform X1 [K04553; EC 2.3.2.23]
* UBE2J2 (102728001): ubiquitin-conjugating enzyme E2 J2 [K04554; EC 2.3.2.23]
* UBE2G2 (102736708): LOW QUALITY PROTEIN: ubiquitin-conjugating enzyme E2 G2 [K04555; EC 2.3.2.23]
* UBE2K (102742479): ubiquitin-conjugating enzyme E2 K isoform X1 [K04649; EC 2.3.2.23]
* SMURF2 (102742686): E3 ubiquitin-protein ligase SMURF2 [K04678; EC 2.3.2.26]
* SOCS1 (102742128): suppressor of cytokine signaling 1 [K04694]
* SOCS3 (102740887): suppressor of cytokine signaling 3 [K04696]
* PIAS1 (102730104): E3 SUMO-protein ligase PIAS1 [K04706; EC 2.3.2.-]
* CBL (102740110): E3 ubiquitin-protein ligase CBL [K04707; EC 2.3.2.27]
* XIAP (102746601): E3 ubiquitin-protein ligase XIAP isoform X1 [K04725; EC 2.3.2.27]
* WWP2 (102736430): NEDD4-like E3 ubiquitin-protein ligase WWP2 [K05630; EC 2.3.2.26]
* ITCH (102729580): E3 ubiquitin-protein ligase Itchy homolog [K05632; EC 2.3.2.26]
* WWP1 (102737427): NEDD4-like E3 ubiquitin-protein ligase WWP1 [K05633; EC 2.3.2.26]
* MDM2 (102730468): E3 ubiquitin-protein ligase Mdm2 isoform X1 [K06643; EC 2.3.2.27]
* UBE2C (102743391): ubiquitin-conjugating enzyme E2 C isoform X1 [K06688; EC 2.3.2.23]
* UBE2D2 (102728106): ubiquitin-conjugating enzyme E2 D3-like [K06689; EC 2.3.2.23]
* UBE2D3 (102730435): ubiquitin-conjugating enzyme E2 D3 isoform X2 [K06689; EC 2.3.2.23]
* RHOBTB2 (102725927): Rho-related BTB domain-containing protein 1/2 [K07868]
* RHOBTB1 (102745663): Rho-related BTB domain-containing protein 1/2 [K07868]
* UBB (102750322): polyubiquitin-B [K08770]
* STUB1 (102731860): E3 ubiquitin-protein ligase CHIP [K09561; EC 2.3.2.27]
* PML (102748183): protein PML isoform X1 [K10054; EC 2.3.2.-]
* FBXO2 (102741080): F-box protein 2 [K10099]
* DDB2 (102739956): DNA damage-binding protein 2 isoform X1 [K10140]
* COP1 (102738956): E3 ubiquitin-protein ligase COP1 isoform X2 [K10143; EC 2.3.2.27]
* RCHY1 (102748779): RING finger and CHY zinc finger domain-containing protein 1 isoform X1 [K10144; EC 2.3.2.27]
* FBXW7 (102733611): F-box and WD-40 domain protein 7 [K10260]
* FBXW8 (102725713): F-box and WD-40 domain protein 8 [K10264]
* FBXO4 (102736981): F-box protein 4 [K10291]
* KLHL13 (102743712): kelch-like protein 9/13 [K10447]
* KLHL9 (102748052): kelch-like protein 9/13 [K10447]
* KEAP1 (102751053): kelch-like ECH-associated protein 1 [K10456]
* ERCC8 (102749997): DNA excision repair protein ERCC-8 [K10570]
* DET1 (102735460): de-etiolated-1 [K10571]
* UBE2A (102733899): ubiquitin-conjugating enzyme E2 A [K10573; EC 2.3.2.23]
* UBE2B (102732055): ubiquitin-conjugating enzyme E2 B [K10574; EC 2.3.2.23]
* UBE2G1 (102729191): ubiquitin-conjugating enzyme E2 G1 [K10575; EC 2.3.2.23]
* UBE2H (102746336): ubiquitin-conjugating enzyme E2 H isoform X1 [K10576; EC 2.3.2.23]
* UBE2I (102740606): ubiquitin-conjugating enzyme E2 I [K10577]
* UBE2J1 (102731664): ubiquitin-conjugating enzyme E2 J1 [K10578; EC 2.3.2.23]
* UBE2M (102738631): NEDD8-conjugating enzyme Ubc12 [K10579; EC 2.3.2.34]
* 102729195: ubiquitin-conjugating enzyme E2 N-like [K10580; EC 2.3.2.23]
* 102735971: ubiquitin-conjugating enzyme E2 N-like [K10580; EC 2.3.2.23]
* 102744850: ubiquitin-conjugating enzyme E2 N-like [K10580; EC 2.3.2.23]
* 102746732: ubiquitin-conjugating enzyme E2 N-like [K10580; EC 2.3.2.23]
* 102748654: ubiquitin-conjugating enzyme E2 N-like [K10580; EC 2.3.2.23]
* 102749232: ubiquitin-conjugating enzyme E2 N-like [K10580; EC 2.3.2.23]
* UBE2N (102750816): ubiquitin-conjugating enzyme E2 N [K10580; EC 2.3.2.23]
* UBE2O (102739434): (E3-independent) E2 ubiquitin-conjugating enzyme [K10581; EC 2.3.2.24]
* UBE2QL1 (102731269): ubiquitin-conjugating enzyme E2Q-like protein 1 [K10582; EC 2.3.2.23]
* UBE2Q2 (102737076): LOW QUALITY PROTEIN: ubiquitin-conjugating enzyme E2 Q2 [K10582; EC 2.3.2.23]
* UBE2Q1 (102740479): ubiquitin-conjugating enzyme E2 Q1 [K10582; EC 2.3.2.23]
* UBE2S (102739349): ubiquitin-conjugating enzyme E2 S [K10583; EC 2.3.2.23]
* UBE2U (102726122): ubiquitin-conjugating enzyme E2 U isoform X4 [K10584; EC 2.3.2.23]
* 102738042: ubiquitin-conjugating enzyme E2 U-like [K10584; EC 2.3.2.23]
* UBE2Z (102736911): ubiquitin-conjugating enzyme E2 Z [K10585; EC 2.3.2.23]
* BIRC6 (102736443): baculoviral IAP repeat-containing protein 6 [K10586; EC 2.3.2.23]
* UBE3A (102749819): ubiquitin-protein ligase E3A isoform X1 [K10587; EC 2.3.2.26]
* UBE3B (102736703): ubiquitin-protein ligase E3B [K10588; EC 2.3.2.26]
* UBE3C (102747636): ubiquitin-protein ligase E3C [K10589; EC 2.3.2.26]
* TRIP12 (102747688): E3 ubiquitin-protein ligase TRIP12 isoform X1 [K10590; EC 2.3.2.26]
* NEDD4 (102729622): E3 ubiquitin-protein ligase NEDD4 isoform X1 [K10591; EC 2.3.2.26]
* HUWE1 (102739354): E3 ubiquitin-protein ligase HUWE1 [K10592; EC 2.3.2.26]
* UBR5 (102750528): E3 ubiquitin-protein ligase UBR5 [K10593; EC 2.3.2.26]
* HERC1 (102741985): probable E3 ubiquitin-protein ligase HERC1 [K10594; EC 2.3.2.26]
* HERC2 (102731752): E3 ubiquitin-protein ligase HERC2 [K10595; EC 2.3.2.26]
* UBE4A (102730475): ubiquitin conjugation factor E4 A [K10596; EC 2.3.2.27]
* UBE4B (102744807): ubiquitin conjugation factor E4 B [K10597; EC 2.3.2.27]
* PPIL2 (102726029): RING-type E3 ubiquitin-protein ligase PPIL2 isoform X2 [K10598; EC 5.2.1.8]
* PRPF19 (102726321): pre-mRNA-processing factor 19 [K10599; EC 2.3.2.27]
* UBOX5 (102728512): U-box domain-containing protein 5 [K10600; EC 2.3.2.27]
* SYVN1 (102742684): E3 ubiquitin-protein ligase synoviolin isoform X1 [K10601; EC 2.3.2.27]
* NHLRC1 (102743649): E3 ubiquitin-protein ligase NHLRC1 [K10602; EC 2.3.2.27]
* AIRE (102737307): autoimmune regulator [K10603]
* MGRN1 (102749835): E3 ubiquitin-protein ligase MGRN1-like [K10604; EC 2.3.2.27]
* FANCL (102733035): E3 ubiquitin-protein ligase FANCL isoform X2 [K10606; EC 2.3.2.27]
* TRIM32 (102747430): E3 ubiquitin-protein ligase TRIM32 [K10607; EC 2.3.2.27]
* TRIM37 (102748851): E3 ubiquitin-protein ligase TRIM37 isoform X1 [K10608; EC 2.3.2.27]
* CUL4B (102740932): cullin 4 [K10609]
* DDB1 (102727986): DNA damage-binding protein 1 [K10610]
* RNF7 (102736375): RING-box protein 2 [K10611]
* CUL5 (102731705): cullin 5 [K10612]
* CUL7 (102738485): cullin 7 [K10613]
* HERC3 (102732815): probable E3 ubiquitin-protein ligase HERC3 [K10614; EC 2.3.2.26]
* HERC4 (102730702): probable E3 ubiquitin-protein ligase HERC4 isoform X1 [K10615; EC 2.3.2.26]
* SAE1 (102751129): SUMO-activating enzyme subunit 1 [K10684; EC 6.2.1.45]
* 102738154: LOW QUALITY PROTEIN: SUMO-activating enzyme subunit 2-like [K10685; EC 6.2.1.45]
* UBA2 (102744290): SUMO-activating enzyme subunit 2 [K10685; EC 6.2.1.45]
* UBA3 (102741687): NEDD8-activating enzyme E1 catalytic subunit isoform X1 [K10686; EC 6.2.1.64]
* UBE2F (102726146): NEDD8-conjugating enzyme UBE2F isoform X1 [K10687; EC 2.3.2.34]
* UBE2W (102731980): ubiquitin-conjugating enzyme E2 W [K10688; EC 2.3.2.23, 2.3.2.25]
* UBA7 (102744843): ubiquitin-like modifier-activating enzyme 7 isoform X1 [K10698; EC 6.2.1.45]
* UBA6 (102730820): ubiquitin-like modifier-activating enzyme 6 [K10699; EC 6.2.1.45]
* ANAPC13 (102743084): anaphase-promoting complex subunit 13 [K12456]
* NEDD4L (102746976): E3 ubiquitin-protein ligase NEDD4-like [K13305; EC 2.3.2.26]
* 102740856: baculoviral IAP repeat-containing protein 2 isoform X1 [K16060]
* BIRC3 (102746032): baculoviral IAP repeat-containing protein 3 [K16060]
* BIRC7 (102747191): baculoviral IAP repeat-containing protein 7 [K16061]
* PIAS2 (102738799): E3 SUMO-protein ligase PIAS2 [K16063; EC 2.3.2.-]
* PIAS3 (102747445): E3 SUMO-protein ligase PIAS3 [K16064; EC 2.3.2.-]
* PIAS4 (102745363): E3 SUMO-protein ligase PIAS4 isoform X1 [K16065; EC 2.3.2.27]
* UBE2E2 (102730338): ubiquitin-conjugating enzyme E2 E2 [K20217; EC 2.3.2.23]
* 102736163: LOW QUALITY PROTEIN: ubiquitin-conjugating enzyme E2 E1-like [K20217; EC 2.3.2.23]
* UBE2E3 (102736691): ubiquitin-conjugating enzyme E2 E3 [K20217; EC 2.3.2.23]
* 102737315: ubiquitin-conjugating enzyme E2 E1 [K20217; EC 2.3.2.23]
* CBLB (102725755): E3 ubiquitin-protein ligase CBL-B isoform X1 [K22517; EC 2.3.2.27]
* CBLC (102739150): E3 ubiquitin-protein ligase CBL-C isoform X2 [K22518; EC 2.3.2.27]
* ANAPC15 (102729680): anaphase-promoting complex subunit 15 [K25228]
* ANAPC16 (102748525): anaphase-promoting complex subunit 16 [K25229]
